MapMan bin: Lipid metabolism > glycerolipid biosynthesis > phosphatidylethanolamine > mitochondrial phosphatidylserine decarboxylation pathway > membrane juxtaposition-dependent route > MICOS complex > component Mic60
Species: Lotus japonicus
Database: MapMan bin assignment (PLAZA 5.0)
Identifier: 5.2.4.3.2.1.1
Parent bin: Lipid metabolism > glycerolipid biosynthesis > phosphatidylethanolamine > mitochondrial phosphatidylserine decarboxylation pathway > membrane juxtaposition-dependent route > MICOS complex

Genes assigned to this bin (1):
- Lj4g0017071
